D-glucarate degradation in Duganella aquatilis

Class: Carbohydrate acid metabolism. Proteins placed by automatic annotation (unreviewed entries).

Sub-pathway: 2,5-dioxopentanoate from D-glucarate
Step 1 of 2: glucarate dehydratase (EC 4.2.1.40). Genes: gudD (GJ698_15430, A0A844DD88)
  D-glucarate = 5-dehydro-4-deoxy-D-glucarate + H2O [RHEA:14573]
Step 2 of 2: 5-dehydro-4-deoxyglucarate dehydratase (EC 4.2.1.41). Genes: kdgD (GJ698_05400, A0A844D5Y6)
  5-dehydro-4-deoxy-D-glucarate + H(+) = 2,5-dioxopentanoate + CO2 + H2O [RHEA:24608]
